Pathway: Pentose and glucuronate interconversions - Herbiconiux salviae
KEGG pathway hea00040
Organism: Herbiconiux salviae (Prokaryotes > Bacteria > Actinomycetota > Herbiconiux)
Genes are placed on KEGG's reference pathway by orthology. The organism may not use every step.
Class: Metabolism > Carbohydrate metabolism

Reactions:
  UDP-glucose <=> UDP-glucuronate. UDP-glucose + H2O + 2 NAD+ <=> UDP-glucuronate + 2 NADH + 2 H+ (R00286, EC 1.1.1.22). Catalysed by UDPglucose 6-dehydrogenase: HL652_13670.
  L-Xylulose <=> Xylitol. Xylitol + NADP+ <=> L-Xylulose + NADPH + H+ (R01904, EC 1.1.1.10). Catalysed by L-xylulose reductase: HL652_05360.
  Xylitol <=> D-Xylulose. Xylitol + NAD+ <=> D-Xylulose + NADH + H+ (R01896, EC 1.1.1.14). Catalysed by L-iditol 2-dehydrogenase: HL652_15775, HL652_17535.
  D-Xylulose <=> D-Xylulose 5-phosphate. ATP + D-Xylulose <=> ADP + D-Xylulose 5-phosphate (R01639, EC 2.7.1.17). Catalysed by xylulokinase: HL652_02950, xylB (HL652_14230), xylB (HL652_15885), HL652_20345.
  D-Glucose 1-phosphate => UDP-glucose. UTP + D-Glucose 1-phosphate <=> Diphosphate + UDP-glucose (R00289, EC 2.7.7.9). Catalysed by UTP--glucose-1-phosphate uridylyltransferase: galU (HL652_02535).
  D-Fructuronate <=> D-Mannonate. D-Mannonate + NAD+ <=> D-Fructuronate + NADH + H+ (R02454, EC 1.1.1.57). Catalysed by fructuronate reductase: HL652_14780.
  D-Mannonate <=> 2-Dehydro-3-deoxy-D-gluconate. D-Mannonate <=> 2-Dehydro-3-deoxy-D-gluconate + H2O (R05606, EC 4.2.1.8). Catalysed by mannonate dehydratase: HL652_16340.
  3-Dehydro-L-gulonate => 3-Dehydro-L-gulonate 6-phosphate. 3-Dehydro-L-gulonate + ATP <=> 3-Dehydro-L-gulonate 6-phosphate + ADP (R07127, EC 2.7.1.53). Catalysed by L-xylulokinase: HL652_05410.
  L-Xylulose <=> L-Xylulose 5-phosphate. ATP + L-Xylulose <=> ADP + L-Xylulose 5-phosphate (R01901, EC 2.7.1.53). Catalysed by L-xylulokinase: HL652_05410.
  L-Xylulose <=> L-Xylulose 1-phosphate. ATP + L-Xylulose <=> ADP + L-Xylulose 1-phosphate (R01902, EC 2.7.1.5). Catalysed by rhamnulokinase: HL652_02410, HL652_05430.
  L-Xylulose <=> L-Lyxose (R01906, EC 5.3.1.-). Catalysed by L-rhamnose isomerase / sugar isomerase: rhaI (HL652_02395).
  D-Xylose <=> D-Xylulose (R01432, EC 5.3.1.5). Catalysed by xylose isomerase: HL652_15545.
  Xylitol => D-Xylose. Xylitol + Oxygen <=> D-Xylose + Hydrogen peroxide (R07152, EC 1.1.3.41). Catalysed by alditol oxidase: HL652_16660, HL652_17815.
  2-Dehydro-3-deoxy-D-gluconate <=> (4S)-4,6-Dihydroxy-2,5-dioxohexanoate. 2-Dehydro-3-deoxy-D-gluconate + NAD+ <=> (4S)-4,6-Dihydroxy-2,5-dioxohexanoate + NADH + H+ (R01542, EC 1.1.1.127). Catalysed by 2-dehydro-3-deoxy-D-gluconate 5-dehydrogenase: HL652_02125.
  D-Ribulose 5-phosphate <=> D-Xylulose 5-phosphate (R01529, EC 5.1.3.1). Catalysed by ribulose-phosphate 3-epimerase: rpe (HL652_15900).
  D-Ribulose 1-phosphate <=> Glycerone phosphate + Glycolaldehyde (R12696, EC 4.1.2.17). Catalysed by L-fuculose-phosphate aldolase: HL652_14740.
  L-Arabinose <=> L-Ribulose (R01761, EC 5.3.1.4). Catalysed by L-arabinose isomerase: araA (HL652_03800), HL652_20090.
  L-Ribulose 5-phosphate <=> D-Xylulose 5-phosphate (R05850, EC 5.1.3.4). Catalysed by L-ribulose-5-phosphate 4-epimerase: HL652_03805, HL652_14210.
  Ribitol <=> D-Ribulose. Ribitol + NAD+ <=> D-Ribulose + NADH + H+ (R01895, EC 1.1.1.56). Catalysed by ribitol 2-dehydrogenase: HL652_05440.
